One subsystem of SRR22360817_bin.21 (ParkinsonLab/Chicken_microbiome), a genome-scale metabolic model of Candidatus Gallimonas intestinavium: 4 reactions and 1 gene.

1. L-Glutamine amidohydrolase, EC 6.3.5.5, 2.7.2.9
   H2O + L-Glutamine → NH3 + L-Glutamate  (cytosol)

2. hydrogen-carbonate:L-glutamine amido-ligase (ADP-forming, carbamate-phosphorylating), EC 6.3.5.5, 2.7.2.9
   H2O + 2 ATP + L-Glutamine + H2CO3 → 2 H+ + 2 ADP + Phosphate + L-Glutamate + Carbamoylphosphate  (cytosol)

3. orotidine-5'-phosphate carboxy-lyase (UMP-forming), EC 4.1.1.23
   H+ + Orotidylic acid → CO2 + UMP  (cytosol)
   Genes: k141_77974_5757_4867

4. rxn07456, EC 6.3.5.5, 2.7.2.9
   2 ATP + NH3 + H2CO3 → 2 H+ + 2 ADP + Phosphate + Carbamoylphosphate  (cytosol)

Subsystem: UMP biosynthesis I